D-ribose degradation in Klebsiella pneumoniae subsp. pneumoniae HS11286

Class: Carbohydrate metabolism. Proteins placed by automatic annotation (unreviewed entries).

Sub-pathway: D-ribose 5-phosphate from beta-D-ribopyranose
Step 1 of 2: D-ribose pyranase (EC 5.4.99.62). Genes: rbsD (KPHS_00070, A0A0H3GG46)
  beta-D-ribopyranose = beta-D-ribofuranose [RHEA:25432]
Step 2 of 2: ribokinase (EC 2.7.1.15). Genes: rbsK (KPHS_00110, A0A0H3GPH7), rbsK (KPHS_26730, A0A0H3GTM2), rbsK (KPHS_26410, A0A0H3GXH5)
  D-ribose + ATP = D-ribose 5-phosphate + ADP + H(+) [RHEA:13697]
